# Arginine biosynthesis - Prosthecochloris aestuarii
KEGG pathway paa00220
Organism: Prosthecochloris aestuarii (Prokaryotes > Bacteria > Chlorobiota > Prosthecochloris)
Projected from a reference pathway through KEGG orthologs, so not all of it need apply to this organism.
Class: Metabolism > Amino acid metabolism

Ornithine biosynthesis, glutamate => ornithine (module M00028, complete in this genome):
(1) L-Glutamate => N-Acetyl-L-glutamate. Acetyl-CoA + L-Glutamate <=> CoA + N-Acetyl-L-glutamate (R00259, EC 2.3.1.1). Catalysed by amino-acid N-acetyltransferase: Paes_2077; glutamate N-acetyltransferase / amino-acid N-acetyltransferase: Paes_1075.
(2) N-Acetyl-L-glutamate => N-Acetyl-L-glutamate 5-phosphate. ATP + N-Acetyl-L-glutamate <=> ADP + N-Acetyl-L-glutamate 5-phosphate (R02649, EC 2.7.2.8). Catalysed by acetylglutamate kinase: Paes_1074.
(3) N-Acetyl-L-glutamate 5-phosphate => N-Acetyl-L-glutamate 5-semialdehyde. N-Acetyl-L-glutamate 5-semialdehyde + Orthophosphate + NADP+ <=> N-Acetyl-L-glutamate 5-phosphate + NADPH + H+ (R03443, EC 1.2.1.38). Catalysed by N-acetyl-gamma-glutamyl-phosphate reductase: Paes_1076.
(4) N-Acetyl-L-glutamate 5-semialdehyde => N-Acetylornithine. N-Acetylornithine + 2-Oxoglutarate <=> N-Acetyl-L-glutamate 5-semialdehyde + L-Glutamate (R02283, EC 2.6.1.11). Catalysed by acetylornithine/N-succinyldiaminopimelate aminotransferase: Paes_0593.
(5) N-Acetylornithine <=> L-Ornithine. N-Acetylornithine + L-Glutamate <=> L-Ornithine + N-Acetyl-L-glutamate (R02282, EC 2.3.1.35). Catalysed by glutamate N-acetyltransferase / amino-acid N-acetyltransferase: Paes_1075.

Arginine biosynthesis, ornithine => arginine (module M00844, complete in this genome):
(1) Carbamoyl phosphate + L-Ornithine => L-Citrulline. Carbamoyl phosphate + L-Ornithine <=> Orthophosphate + L-Citrulline (R01398, EC 2.1.3.3). Catalysed by ornithine carbamoyltransferase: Paes_1073.
(2) L-Citrulline + L-Aspartate => N-(L-Arginino)succinate. ATP + L-Citrulline + L-Aspartate <=> AMP + Diphosphate + N-(L-Arginino)succinate (R01954, EC 6.3.4.5). Catalysed by argininosuccinate synthase: Paes_1071.
(3) N-(L-Arginino)succinate => L-Arginine + Fumarate. N-(L-Arginino)succinate <=> Fumarate + L-Arginine (R01086, EC 4.3.2.1). Catalysed by argininosuccinate lyase: Paes_1047.

Ornithine-ammonia cycle (module M00978, partly present):
(1) Ammonia => L-Glutamine. ATP + L-Glutamate + Ammonia <=> ADP + Orthophosphate + L-Glutamine (R00253, EC 6.3.1.2). Catalysed by glutamine synthetase: Paes_1521.
(2) L-Glutamine => Carbamoyl phosphate. 2 ATP + L-Glutamine + HCO3- + H2O <=> 2 ADP + Orthophosphate + L-Glutamate + Carbamoyl phosphate (R00575, EC 6.3.5.5). Catalysed by carbamoyl-phosphate synthase large subunit: Paes_0489, Paes_0582; carbamoyl-phosphate synthase small subunit: Paes_2113.
(3) Carbamoyl phosphate => L-Citrulline. Reaction R01398 (Paes_1073), as in step 1 of module M00844.
(4) L-Citrulline => N-(L-Arginino)succinate. Reaction R01954 (Paes_1071), as in step 2 of module M00844.
(5) N-(L-Arginino)succinate => L-Arginine. Reaction R01086 (Paes_1047), as in step 3 of module M00844.
(6) L-Arginine => CO2 + Ammonia. Reaction R13308. No gene is listed for this step.

Further reactions:
- L-Glutamate <=> Ammonia. L-Glutamate + NADP+ + H2O <=> 2-Oxoglutarate + Ammonia + NADPH + H+ (R00248, EC 1.4.1.4). Catalysed by glutamate dehydrogenase (NADP+): Paes_1457.
- L-Glutamine => Ammonia. L-Glutamine + H2O <=> L-Glutamate + Ammonia (R00256, EC 3.5.1.2, 6.3.5.5). Catalysed by carbamoyl-phosphate synthase large subunit: Paes_0489, Paes_0582; carbamoyl-phosphate synthase small subunit: Paes_2113; phosphoribosylformylglycinamidine synthase subunit PurQ / glutaminase: Paes_1473.
- 2-Oxoglutarate => L-Glutamate. L-Alanine + 2-Oxoglutarate <=> Pyruvate + L-Glutamate (R00258, EC 2.6.1.2). Catalysed by alanine-synthesizing transaminase: Paes_1660.
- 2-Oxoglutarate => L-Glutamate. L-Aspartate + 2-Oxoglutarate <=> Oxaloacetate + L-Glutamate (R00355, EC 2.6.1.1). Catalysed by aspartate aminotransferase: Paes_1370.

Compounds on the reference map, across all species:
CO2; Ammonia; L-Glutamate; 2-Oxoglutarate; L-Aspartate; L-Arginine; L-Glutamine; L-Ornithine; Urea; Fumarate; Carbamoyl phosphate; L-Citrulline; N-Acetylornithine; N-Acetyl-L-glutamate; Urea-1-carboxylate; N-Acetyl-L-glutamate 5-semialdehyde; N-(L-Arginino)succinate; N-Acetyl-L-glutamate 5-phosphate; N-Acetyl-L-citrulline; LysW-L-glutamate; LysW-L-glutamyl 5-phosphate; LysW-L-glutamate 5-semialdehyde; LysW-L-ornithine

Modules complete in this genome:
- Ornithine biosynthesis, glutamate => ornithine (M00028)
- Arginine biosynthesis, ornithine => arginine (M00844)

Related pathways:
- Citrate cycle (TCA cycle); Pyrimidine metabolism; Alanine, aspartate and glutamate metabolism; Arginine and proline metabolism; D-Amino acid metabolism; Nitrogen metabolism
